EMBL GEMs Lysinibacillus massiliensis 4400831 CIP 108448 CCUG 49529: Alanine and Aspartate Metabolism
Organism: Lysinibacillus massiliensis 4400831 CIP 108448 CCUG 49529
7 reactions and 11 genes.
The model file names no subsystems; reactions are grouped by the subsystem or pathway that their identifiers have in BiGG, VMH, KEGG or MetaCyc, so a group may be only a fragment of its pathway.

- L-Alanine <-> D-Alanine in the cytosol. Alanine racemase (EC 5.1.1.1), encoded by WP_036172872.1.
- 2-Oxoglutarate + L-Alanine <-> L-Glutamate + Pyruvate in the cytosol. L-alanine transaminase (EC 2.6.1.2), encoded by WP_036179136.1.
- 2-Oxoglutarate + L-Aspartate <-> L-Glutamate + Oxaloacetate in the cytosol. Aspartate transaminase (EC 2.6.1.1), encoded by WP_036171001.1 or WP_036176717.1 or WP_036178490.1 or WP_036179800.1 or WP_084077970.1.
- L-Alanine + Oxaloacetate <-> L-Aspartate + Pyruvate in the cytosol. E L-alanine-alpha-keto acid aminotransferase (EC 2.6.1.12), encoded by WP_036178490.1.
- L-Aspartate + ATP + L-Glutamine + H2O -> AMP + L-Asparagine + L-Glutamate + H+ + Diphosphate in the cytosol. Asparagine synthase (glutamine-hydrolysing) (EC 6.3.5.4), encoded by WP_036174655.1 or WP_036178651.1.
- L-Asparagine + H2O -> L-Aspartate + Ammonium in the cytosol. L-asparaginase (EC 3.5.1.38), encoded by WP_036176983.1.
- L-Aspartate -> Fumarate + Ammonium in the cytosol. L-aspartase (EC 4.3.1.1), encoded by WP_036180390.1.